A KEGG organism pathway
Organism: Devosia ginsengisoli (Prokaryotes > Bacteria > Alphaproteobacteria > Devosia)
Derived from the reference map by orthology, which does not show that the pathway is active here.

## Genes
- FPZ08_20570: beta-N-acetylhexosaminidase [K12373; EC 3.2.1.52]
- FPZ08_18185: alpha-mannosidase [K01191; EC 3.2.1.24]
- FPZ08_02210: glycoside hydrolase family 2 protein [K01192; EC 3.2.1.25]
- FPZ08_03650: glycoside hydrolase family 2 protein [K01192; EC 3.2.1.25]
- FPZ08_03495: alpha-L-fucosidase [K01206; EC 3.2.1.51]

Name of this pathway: Other glycan degradation - Devosia ginsengisoli
KEGG pathway dea00511
Class: Metabolism > Glycan biosynthesis and metabolism
